A KEGG organism pathway
Organism: Tsuneonella flava (Prokaryotes > Bacteria > Alphaproteobacteria > Tsuneonella)
The steps and any description are KEGG's general ones. This genome's genes are matched to them by orthology.

[Reactions]
* 4-Methylbenzyl alcohol => p-Tolualdehyde. 4-Methylbenzyl alcohol + NAD+ <=> p-Tolualdehyde + NADH + H+ (R05282, EC 1.1.1.90). Catalysed by aryl-alcohol dehydrogenase: IDJ81_14620.
* 2-Methylbenzyl alcohol => 2-Methylbenzaldehyde. 2-Methylbenzyl alcohol + NAD+ <=> 2-Methylbenzaldehyde + NADH + H+ (R05348, EC 1.1.1.90). Catalysed by aryl-alcohol dehydrogenase: IDJ81_14620.
* 3-Methylbenzyl alcohol => 3-Methylbenzaldehyde. 3-Methylbenzyl alcohol + NAD+ <=> 3-Methylbenzaldehyde + NADH + H+ (R05347, EC 1.1.1.90). Catalysed by aryl-alcohol dehydrogenase: IDJ81_14620.
* 2-Hydroxy-2,4-pentadienoate => 4-Hydroxy-2-oxopentanoate. 2-Hydroxy-2,4-pentadienoate + H2O <=> 4-Hydroxy-2-oxopentanoate (R02601, EC 4.2.1.80). Catalysed by 2-keto-4-pentenoate hydratase: IDJ81_14070; 2-oxopent-4-enoate/cis-2-oxohex-4-enoate hydratase: IDJ81_04970.
* 4-Hydroxy-2-oxopentanoate => Pyruvate + Acetaldehyde. Acetaldehyde + Pyruvate <=> 4-Hydroxy-2-oxopentanoate (R00750, EC 4.1.3.39). Catalysed by 4-hydroxy-2-oxovalerate/4-hydroxy-2-oxohexanoate aldolase: dmpG (IDJ81_04960).
* Acetaldehyde <=> Acetyl-CoA. Acetaldehyde + CoA + NAD+ <=> Acetyl-CoA + NADH + H+ (R00228, EC 1.2.1.10). Catalysed by acetaldehyde/propanal dehydrogenase: IDJ81_04965.
* 2-Hydroxy-5-methyl-cis,cis-muconic semialdehyde => 2-Hydroxy-cis-hex-2,4-dienoate. 2-Hydroxy-5-methyl-cis,cis-muconic semialdehyde + H2O <=> Formate + 2-Hydroxy-cis-hex-2,4-dienoate (R05865, EC 3.7.1.9). Catalysed by 2-hydroxymuconate-semialdehyde hydrolase: IDJ81_04985.
* 2-Hydroxy-cis-hex-2,4-dienoate => 4-Hydroxy-2-oxohexanoic acid. 2-Hydroxy-cis-hex-2,4-dienoate + H2O <=> 4-Hydroxy-2-oxohexanoic acid (R05864, EC 4.2.1.132). Catalysed by 2-oxopent-4-enoate/cis-2-oxohex-4-enoate hydratase: IDJ81_04970.
* 4-Hydroxy-2-oxohexanoic acid => Pyruvate + Propanal. Propanal + Pyruvate <=> 4-Hydroxy-2-oxohexanoic acid (R05298, EC 4.1.3.43). Catalysed by 4-hydroxy-2-oxovalerate/4-hydroxy-2-oxohexanoate aldolase: dmpG.
* Propanal <=> Propanoyl-CoA. Propanal + NAD+ + CoA <=> Propanoyl-CoA + NADH + H+ (R09097, EC 1.2.1.87). Catalysed by acetaldehyde/propanal dehydrogenase: IDJ81_04965.

The pathway described above: Xylene degradation - Tsuneonella flava
KEGG pathway tfv00622
Class: Metabolism > Xenobiotics biodegradation and metabolism
